A KEGG organism pathway
Organism: Hemicordylus capensis (graceful crag lizard) (Eukaryotes > Animals > Reptiles > Squamata)
Genes are placed on KEGG's reference pathway by orthology. The organism may not use every step.

Interactions and regulation (reference wiring, genes placed by orthology):
  Key: -> activation, -| inhibition, => induced expression, =| repressed expression, --- binding, -+- dissociation, ..> indirect effect, -/- lost interaction, ... state change.
  the complex of EEA1 + RAB5A/RAB5B/RAB5C --- PIK3C3
  the complex of DYNC1H1 group (DYNC1H1, DYNC2H1, DYNC1I1, DYNC1I2, DYNC1LI1, DYNC1LI2) + RAB7A/RAB7B/128341928 [RAB7A] --- the complex of TUBAL3 group (TUBAL3, TUBA1B, TUBA1A, 128325022 [TUBA], 128326288 [TUBA], 128327580 [TUBA], 128344367 [TUBA], 128344420 [TUBA], 128345274 [TUBA], 128349435 [TUBA], 128350831 [TUBA]) + TUBB1 group (TUBB1, TUBB6, TUBB3, TUBB4B, TUBB, TUBB4A, 128322379 [TUBB], 128323137 [TUBB])
  TUBAL3 group --- TUBB1 group

Genes:
  PIK3C3 (128347410): phosphatidylinositol 3-kinase catalytic subunit type 3 [K00914; EC 2.7.1.137]
  PIKFYVE (128339236): 1-phosphatidylinositol 3-phosphate 5-kinase isoform X1 [K00921; EC 2.7.1.150]
  128330757: phosphatidylinositol 4,5-bisphosphate 3-kinase catalytic subunit alpha isoform-like isoform X1 [K00922; EC 2.7.1.153]
  PIK3CD (128338505): phosphatidylinositol 4,5-bisphosphate 3-kinase catalytic subunit delta isoform isoform X1 [K00922; EC 2.7.1.153]
  PIK3CB (128350811): phosphatidylinositol 4,5-bisphosphate 3-kinase catalytic subunit beta isoform isoform X1 [K00922; EC 2.7.1.153]
  PIK3CA (128351621): phosphatidylinositol 4,5-bisphosphate 3-kinase catalytic subunit alpha isoform [K00922; EC 2.7.1.153]
  ALPL (128338494): alkaline phosphatase, tissue-nonspecific isozyme isoform X1 [K01077; EC 3.1.3.1]
  ALPI (128350634): intestinal-type alkaline phosphatase [K01077; EC 3.1.3.1]
  128352455: alkaline phosphatase-like isoform X1 [K01077; EC 3.1.3.1]
  128343769: mast cell protease 1-like [K01319; EC 3.4.21.20]
  128346093: mast cell protease 1A-like [K01319; EC 3.4.21.20]
  128346451: mast cell protease 1A-like [K01319; EC 3.4.21.20]
  128346716: mast cell protease 1-like [K01319; EC 3.4.21.20]
  CTSB (128324175): cathepsin B [K01363; EC 3.4.22.1]
  128340069: cathepsin B-like [K01363; EC 3.4.22.1]
  128345197: procathepsin L-like isoform X1 [K01365; EC 3.4.22.15]
  128345541: procathepsin L-like isoform X1 [K01365; EC 3.4.22.15]
  128345543: procathepsin L-like [K01365; EC 3.4.22.15]
  CTSL (128346522): procathepsin L [K01365; EC 3.4.22.15]
  128347003: procathepsin L-like [K01365; EC 3.4.22.15]
  128347210: procathepsin L-like isoform X1 [K01365; EC 3.4.22.15]
  128347397: procathepsin L-like [K01365; EC 3.4.22.15]
  128347964: procathepsin L-like isoform X1 [K01365; EC 3.4.22.15]
  128347980: procathepsin L-like [K01365; EC 3.4.22.15]
  128336905: cathepsin S-like [K01368; EC 3.4.22.27]
  128336952: cathepsin S-like [K01368; EC 3.4.22.27]
  CTSK (128337698): cathepsin K [K01371; EC 3.4.22.38]
  CTSD (128326075): cathepsin D [K01379; EC 3.4.23.5]
  128330948: cathepsin D-like [K01379; EC 3.4.23.5]
  MMP9 (128323839): matrix metalloproteinase-9 [K01403; EC 3.4.24.35]
  DNM1 (128339014): dynamin-1 isoform X1 [K01528; EC 3.6.5.5]
  ATP6V1H (128324388): V-type H+-transporting ATPase subunit H [K02144]
  ATP6V1A (128342981): V-type proton ATPase catalytic subunit A [K02145; EC 7.1.2.2]
  ATP6V0D1 (128334568): V-type H+-transporting ATPase subunit d [K02146]
  ATP6V0D2 (128352889): V-type H+-transporting ATPase subunit d [K02146]
  ATP6V1B1 (128326637): V-type proton ATPase subunit B, kidney isoform [K02147]
  128333553: V-type proton ATPase subunit B, brain isoform [K02147]
  ATP6V1C1 (128325058): V-type H+-transporting ATPase subunit C [K02148]
  ATP6V1C2 (128340493): V-type H+-transporting ATPase subunit C [K02148]
  ATP6V1D (128343158): V-type H+-transporting ATPase subunit D [K02149]
  ATP6V1E1 (128325640): V-type H+-transporting ATPase subunit E [K02150]
  ATP6V1F (128328133): V-type H+-transporting ATPase subunit F [K02151]
  ATP6V1G3 (128324244): V-type H+-transporting ATPase subunit G [K02152]
  ATP6V1G1 (128338835): V-type H+-transporting ATPase subunit G [K02152]
  ATP6V1G2 (128348223): V-type H+-transporting ATPase subunit G [K02152]
  ATP6V0E1 (128348112): V-type H+-transporting ATPase subunit e [K02153]
  128350921: V-type H+-transporting ATPase subunit e [K02153]
  ATP6V0A4 (128328300): V-type proton ATPase 116 kDa subunit a 4 isoform X1 [K02154]
  ATP6V0A1 (128329406): V-type proton ATPase 116 kDa subunit a 1 isoform X1 [K02154]
  ATP6V0A2 (128338170): V-type proton ATPase 116 kDa subunit a 2 isoform X1 [K02154]
  TCIRG1 (128341126): V-type proton ATPase 116 kDa subunit a 3 isoform X1 [K02154]
  ATP6V0C (128336679): V-type H+-transporting ATPase 16kDa proteolipid subunit [K02155]
  PIK3R3 (128324386): phosphatidylinositol 3-kinase regulatory subunit gamma isoform X1 [K02649]
  PIK3R1 (128344776): phosphatidylinositol 3-kinase regulatory subunit alpha isoform X1 [K02649]
  PIK3R2 (128346633): phosphatidylinositol 3-kinase regulatory subunit beta isoform X1 [K02649]
  ATP6V0B (128323912): V-type H+-transporting ATPase 21kDa proteolipid subunit [K03661]
  128327423: V-type H+-transporting ATPase S1 subunit [K03662]
  ATP6AP1 (128346721): V-type H+-transporting ATPase S1 subunit [K03662]
  128346561: venom factor-like isoform X1 [K03990]
  128347948: A.superbus venom factor 1-like isoform X1 [K03990]
  128350257: mannose-binding protein-like isoform X1 [K03991]
  CR1 (128323132): complement receptor type 1 [K04011]
  RAC1 (128336396): ras-related C3 botulinum toxin substrate 1 [K04392]
  128343025: ras-related C3 botulinum toxin substrate 1-like [K04392]
  DCTN1 (128326845): dynactin subunit 1 isoform X1 [K04648]
  THBS3 (128336957): thrombospondin-3 isoform X1 [K04659]
  COMP (128341849): cartilage oligomeric matrix protein [K04659]
  THBS2 (128345370): thrombospondin-2 [K04659]
  THBS4 (128347990): thrombospondin-4 isoform X1 [K04659]
  CFTR (128326610): cystic fibrosis transmembrane conductance regulator [K05031; EC 5.6.1.6]
  128347471: antigen peptide transporter 2-like isoform X1 [K05654; EC 7.4.2.14]
  128334753: actin, cytoplasmic type 5-like [K05692]
  128334754: actin, clone 302-like [K05692]
  128334943: actin, cytoplasmic type 5-like [K05692]
  128335037: actin, cytoplasmic type 5-like [K05692]
  128335041: actin, clone 302-like [K05692]
  128335052: actin, cytoplasmic type 5-like [K05692]
  128335063: actin, cytoplasmic type 5-like [K05692]
  ACTB (128336777): actin, cytoplasmic 1 [K05692]
  ACTG1 (128342805): actin, cytoplasmic 2 [K05692]
  ITGB1 (128329652): integrin beta-1 isoform X1 [K05719]
  SYK (128345141): tyrosine-protein kinase SYK isoform X1 [K05855; EC 2.7.10.2]
  128347871: tyrosine-protein kinase SYK-like isoform X1 [K05855; EC 2.7.10.2]
  CD36 (128328188): platelet glycoprotein 4 [K06259]
  128330236: integrin alpha-M-like isoform X1 [K06461]
  ITGB2 (128339320): integrin beta-2 isoform X1 [K06464]
  ITGA2 (128344963): integrin alpha-2 isoform X1 [K06481]
  ITGA5 (128347108): integrin alpha-5 [K06484]
  ITGAV (128334765): integrin alpha-V isoform X1 [K06487]
  ITGB3 (128331773): integrin beta-3 isoform X1 [K06493]
  128339773: tetraspanin-6-like [K06497]
  CD63 (128345547): CD63 antigen [K06497]
  LAMP2 (128335537): lysosome-associated membrane glycoprotein 2 isoform X1 [K06528]
  LAMP1 (128349893): lysosome-associated membrane glycoprotein 1 [K06528]
  MRC2 (128330322): C-type mannose receptor 2 isoform X1 [K06560]
  MRC1 (128330491): macrophage mannose receptor 1 isoform X1 [K06560]
  128330492: macrophage mannose receptor 1-like [K06560]
  128331967: macrophage mannose receptor 1-like [K06560]
  PLA2R1 (128346205): secretory phospholipase A2 receptor [K06560]
  128342385: hepatic lectin-like [K06563]
  128345832: hepatic lectin-like [K06563]
  128345848: hepatic lectin-like isoform X1 [K06563]
  128348097: LOW QUALITY PROTEIN: CD209 antigen-like protein D [K06563]
  128348109: hepatic lectin-like [K06563]
  ITGB5 (128332942): integrin beta-5 isoform X1 [K06588]
  128341653: DLA class I histocompatibility antigen, A9\/A9 alpha chain-like [K06751]
  128342313: class I histocompatibility antigen, F10 alpha chain-like [K06751]
  128342319: class I histocompatibility antigen, F10 alpha chain-like [K06751]
  128342323: class I histocompatibility antigen, F10 alpha chain-like [K06751]
  128342324: class I histocompatibility antigen, F10 alpha chain-like [K06751]
  128343240: H-2 class I histocompatibility antigen, Q9 alpha chain-like isoform X1 [K06751]
  128343815: class I histocompatibility antigen, F10 alpha chain-like [K06751]
  128343836: major histocompatibility complex class I-related gene protein-like [K06751]
  128344060: H-2 class I histocompatibility antigen, Q9 alpha chain-like isoform X1 [K06751]
  128344061: H-2 class I histocompatibility antigen, Q9 alpha chain-like [K06751]
  128344062: class I histocompatibility antigen, F10 alpha chain-like [K06751]
  128344286: H-2 class I histocompatibility antigen, Q9 alpha chain-like [K06751]
  128347522: class I histocompatibility antigen, F10 alpha chain-like isoform X1 [K06751]
  128347538: class I histocompatibility antigen, F10 alpha chain-like isoform X1 [K06751]
  128347539: class I histocompatibility antigen, F10 alpha chain-like isoform X1 [K06751]
  128341708: H-2 class II histocompatibility antigen, E-S beta chain-like [K06752]
  128341709: H-2 class II histocompatibility antigen, E-S beta chain-like [K06752]
  128341710: H-2 class II histocompatibility antigen, E-S beta chain-like [K06752]
  128341711: HLA class II histocompatibility antigen, DP alpha 1 chain-like isoform X1 [K06752]
  128342957: H-2 class II histocompatibility antigen, E-S beta chain-like [K06752]
  128342958: H-2 class II histocompatibility antigen, A-U alpha chain-like [K06752]
  128342959: HLA class II histocompatibility antigen, DR beta 4 chain-like isoform X1 [K06752]
  128342961: H-2 class II histocompatibility antigen, E-S beta chain-like [K06752]
  128343793: HLA class II histocompatibility antigen, DP beta 1 chain-like [K06752]
  128343794: HLA class II histocompatibility antigen, DR alpha chain-like [K06752]
  128343795: HLA class II histocompatibility antigen, DP alpha 1 chain-like [K06752]
  128343796: H-2 class II histocompatibility antigen, E-U alpha chain-like [K06752]
  128343797: RLA class II histocompatibility antigen, DP alpha-1 chain-like [K06752]
  128344995: H-2 class II histocompatibility antigen, E-S beta chain-like isoform X1 [K06752]
  128346664: H-2 class II histocompatibility antigen, E-S beta chain-like [K06752]
  128346666: H-2 class II histocompatibility antigen, E-S beta chain-like [K06752]
  128346667: H-2 class II histocompatibility antigen, E-S beta chain-like [K06752]
  128346668: RLA class II histocompatibility antigen, DP alpha-1 chain-like isoform X1 [K06752]
  128346669: H-2 class II histocompatibility antigen, E-U alpha chain-like [K06752]
  128346670: RLA class II histocompatibility antigen, DP alpha-1 chain-like [K06752]
  128346976: HLA class II histocompatibility antigen, DM alpha chain isoform X1 [K06752]
  128347096: HLA class II histocompatibility antigen, DM beta chain-like [K06752]
  128348104: class II histocompatibility antigen, M beta 1 chain-like [K06752]
  128348158: RLA class II histocompatibility antigen, DP alpha-1 chain-like [K06752]
  128329564: uncharacterized protein LOC128329564 [K06856]
  SEC61G (128329405): protein transport protein Sec61 subunit gamma [K07342]
  128325022: tubulin alpha-8 chain [K07374]
  128326288: tubulin alpha-4 chain-like isoform X1 [K07374]
  128327580: tubulin alpha-8 chain isoform X1 [K07374]
  TUBAL3 (128328423): tubulin alpha chain-like 3 [K07374]
  128344367: tubulin alpha-1D chain [K07374]
  128344420: tubulin alpha-4A chain [K07374]
  TUBA1B (128344520): tubulin alpha-1B chain isoform X1 [K07374]
  TUBA1A (128344722): tubulin alpha-1A chain [K07374]
  128345274: tubulin alpha-1C chain [K07374]
  128349435: tubulin alpha-8 chain-like [K07374]
  128350831: tubulin alpha-3 chain isoform X1 [K07374]
  128322379: tubulin beta-1 chain [K07375]
  128323137: tubulin beta-2 chain [K07375]
  TUBB1 (128323564): tubulin beta-1 chain isoform X1 [K07375]
  TUBB6 (128324036): tubulin beta-6 chain [K07375]
  TUBB3 (128334450): tubulin beta-3 chain [K07375]
  TUBB4B (128338886): tubulin beta-4B chain [K07375]
  TUBB (128341692): tubulin beta chain [K07375]
  TUBB4A (128345923): tubulin beta-4A chain [K07375]
  RAC2 (128326143): ras-related C3 botulinum toxin substrate 2 isoform X1 [K07860]
  RAB27A (128335160): ras-related protein Rab-27A isoform X1 [K07885]
  RAB27B (128345200): ras-related protein Rab-27B [K07886]
  RAB5A (128330789): ras-related protein Rab-5A [K07887]
  RAB5B (128342991): ras-related protein Rab-5B [K07888]
  RAB5C (128329998): ras-related protein Rab-5C [K07889]
  128341928: ras-related protein Rab-7a-like isoform X1 [K07897; EC 3.6.5.2]
  RAB7A (128342954): ras-related protein Rab-7a [K07897; EC 3.6.5.2]
  RAB7B (128325068): ras-related protein Rab-7b [K07898]
  128334524: cytochrome b-245 light chain [K08009]
  NCF2 (128323117): neutrophil cytosol factor 2 isoform X1 [K08010]
  NCF1 (128335938): LOW QUALITY PROTEIN: neutrophil cytosol factor 1 [K08011]
  NCF4 (128327507): neutrophil cytosol factor 4 [K08012]
  CANX (128344637): calnexin isoform X1 [K08054]
  128324868: calreticulin [K08057]
  CALR (128343536): calreticulin [K08057]
  CALR3 (128347170): calreticulin [K08057]
  PIK3R4 (128331675): phosphoinositide 3-kinase regulatory subunit 4 isoform X1 [K08333; EC 2.7.11.1]
  BECN1 (128328955): beclin-1 isoform X1 [K08334]
  ATG12 (128342796): ubiquitin-like protein ATG12 [K08336]
  ATG7 (128345654): ubiquitin-like modifier-activating enzyme ATG7 isoform X1 [K08337]
  ATG5 (128341286): autophagy protein 5 [K08339]
  128323855: gamma-aminobutyric acid receptor-associated protein-like 2 [K08341]
  GABARAP (128329461): gamma-aminobutyric acid receptor-associated protein [K08341]
  GABARAPL2 (128334230): gamma-aminobutyric acid receptor-associated protein-like 2 [K08341]
  GABARAPL1 (128345331): gamma-aminobutyric acid receptor-associated protein-like 1 [K08341]
  ATG4C (128324124): cysteine protease ATG4C [K08342; EC 3.4.22.-]
  ATG4A (128335275): cysteine protease ATG4A isoform X1 [K08342; EC 3.4.22.-]
  ATG4D (128343583): cysteine protease ATG4D [K08342; EC 3.4.22.-]
  ATG4B (128349878): cysteine protease ATG4B [K08342; EC 3.4.22.-]
  ATG3 (128351414): ubiquitin-like-conjugating enzyme ATG3 [K08343]
  STX7 (128341284): syntaxin-7 [K08488]
  STX18 (128326295): syntaxin-18 isoform X1 [K08492]
  SNAP23 (128340917): synaptosomal-associated protein 23 [K08508]
  VAMP7 (128335598): vesicle-associated membrane protein 7 [K08515]
  128324208: vesicle-trafficking protein SEC22b [K08517]
  128343129: vesicle-trafficking protein SEC22b-like [K08517]
  128341832: oxidized low-density lipoprotein receptor 1-like isoform X1 [K08763]
  SEC61B (128331806): protein transport protein Sec61 subunit beta [K09481]
  COLEC12 (128323739): collectin-12 isoform X1 [K10062]
  COLEC11 (128340623): collectin-11 isoform X1 [K10066]
  128350258: pulmonary surfactant-associated protein A-like [K10067]
  128351892: pulmonary surfactant-associated protein A-like [K10067]
  128350890: pulmonary surfactant-associated protein D-like [K10068]
  M6PR (128347842): cation-dependent mannose-6-phosphate receptor isoform X1 [K10089]
  TLR2 (128328284): toll-like receptor 2 [K10159]
  128337562: toll-like receptor 2 [K10159]
  TLR4 (128338801): toll-like receptor 4 isoform X1 [K10160]
  128326132: toll-like receptor 6 isoform X1 [K10169]
  128326133: toll-like receptor 6 [K10169]
  DYNC1H1 (128323464): cytoplasmic dynein 1 heavy chain 1 [K10413]
  DYNC2H1 (128350213): cytoplasmic dynein 2 heavy chain 1 isoform X1 [K10414]
  DYNC1I1 (128331436): dynein cytoplasmic 1 intermediate chain [K10415]
  DYNC1I2 (128331963): dynein cytoplasmic 1 intermediate chain [K10415]
  DYNC1LI1 (128329430): cytoplasmic dynein 1 light intermediate chain 1 [K10416]
  DYNC1LI2 (128334338): cytoplasmic dynein 1 light intermediate chain 2 [K10416]
  DYNC2LI1 (128351837): cytoplasmic dynein 2 light intermediate chain 1 isoform X1 [K10417]
  DYNLL2 (128336259): dynein light chain 2, cytoplasmic [K10418]
  DYNLL1 (128338256): dynein light chain 1, cytoplasmic [K10418]
  DYNLRB1 (128323778): dynein light chain roadblock-type 1 [K10419]
  DYNLT1 (128344343): dynein light chain Tctex-type 1 [K10420]
  DYNLT3 (128350911): dynein light chain Tctex-type 3 isoform X1 [K10420]
  DCTN2 (128345583): dynactin 2 [K10424]
  128345565: dynactin 3 [K10425]
  DCTN3 (128347644): dynactin 3 [K10425]
  DCTN4 (128344770): dynactin 4 [K10426]
  DCTN5 (128336654): dynactin 5 [K10427]
  128347464: dynactin 6 [K10428]
  DCTN6 (128347956): dynactin 6 [K10428]
  MAP1LC3A (128323777): microtubule-associated proteins 1A/1B light chain 3A [K10435]
  MAP1LC3B (128334212): microtubule-associated proteins 1A/1B light chain 3B [K10435]
  128337201: microtubule-associated proteins 1A/1B light chain 3C-like [K10435]
  128346010: microtubule-associated proteins 1A/1B light chain 3C-like [K10435]
  MAP1LC3C (128347218): microtubule-associated proteins 1A/1B light chain 3C [K10435]
  SEC61A2 (128325689): protein transport protein Sec61 subunit alpha [K10956]
  SEC61A1 (128345606): protein transport protein Sec61 subunit alpha isoform X1 [K10956]
  ANPEP (128334885): aminopeptidase N [K11140; EC 3.4.11.2]
  HGS (128347119): hepatocyte growth factor-regulated tyrosine kinase substrate isoform X1 [K12182]
  EEA1 (128326327): early endosome antigen 1 isoform X1 [K12478]
  NOS1 (128337869): nitric oxide synthase, brain isoform X1 [K13240; EC 1.14.13.39]
  STX4 (128331497): syntaxin-4 isoform X1 [K13502]
  VAMP2 (128330308): vesicle-associated membrane protein 2 [K13504]
  128345522: vesicle-associated membrane protein 1-like isoform X1 [K13504]
  128345560: vesicle-associated membrane protein 1-like isoform X1 [K13504]
  VAMP1 (128345626): vesicle-associated membrane protein 1 isoform X1 [K13504]
  STX12 (128333293): syntaxin-12 [K13813]
  CORO1A (128332005): coronin-1A [K13882]
  MARCO (128350528): macrophage receptor MARCO [K13884]
  SCARB1 (128338246): scavenger receptor class B member 1 isoform X1 [K13885]
  128341984: lysozyme C-like isoform X1 [K13915; EC 3.2.1.17]
  128342112: lysozyme C, milk isozyme-like [K13915; EC 3.2.1.17]
  128344507: lysozyme C-like [K13915; EC 3.2.1.17]
  128345835: lysozyme C, milk isozyme-like [K13915; EC 3.2.1.17]
  128331583: albumin-like [K16141]
  ACTR1B (128333726): beta-centractin isoform X1 [K16575]
  ACTR1A (128352106): alpha-centractin isoform X1 [K16575]
  ACTR10 (128340810): actin-related protein 10 [K16576]
  THBS1 (128328019): thrombospondin-1 isoform X1 [K16857]
  ATG16L1 (128351237): autophagy-related protein 16-1 isoform X1 [K17890]
  RUBCN (128350856): run domain Beclin-1-interacting and cysteine-rich domain-containing protein isoform X1 [K19330]
  RABGEF1 (128336110): rab5 GDP/GTP exchange factor [K20131]
  OSBPL1A (128322188): oxysterol-binding protein-related protein 1 isoform X1 [K20174]
  OSBPL2 (128323014): oxysterol-binding protein-related protein 2 [K20174]
  VPS11 (128333948): vacuolar protein sorting-associated protein 11 homolog [K20179]
  VPS16 (128328278): vacuolar protein sorting-associated protein 16 homolog isoform X1 [K20180]
  VPS18 (128340023): vacuolar protein sorting-associated protein 18 homolog isoform X1 [K20181]
  VPS33A (128337954): vacuolar protein sorting-associated protein 33A isoform X1 [K20182]
  VPS39 (128331018): vam6/Vps39-like protein isoform X1 [K20183]
  VPS41 (128329196): vacuolar protein sorting-associated protein 41 homolog isoform X1 [K20184]
  MON1A (128347248): vacuolar fusion protein MON1 homolog A [K20195]
  128347879: vacuolar fusion protein MON1 homolog B-like isoform X1 [K20195]
  128347881: vacuolar fusion protein MON1 homolog B-like isoform X1 [K20195]
  ATG16L2 (128352539): protein Atg16l2 isoform X1 [K20868]
  UVRAG (128349991): UV radiation resistance-associated gene protein isoform X1 [K21249]
  CYBB (128352290): LOW QUALITY PROTEIN: cytochrome b-245 heavy chain [K21421; EC 1.-.-.-]
  128325681: voltage-gated hydrogen channel 1 [K22644]
  HVCN1 (128337969): voltage-gated hydrogen channel 1 [K22644]
  DNM2 (128343193): dynamin-2 isoform X1 [K23484; EC 3.6.5.5]
  128344222: dynamin-2-like isoform X1 [K23484; EC 3.6.5.5]
  128345446: dynamin-2-like isoform X1 [K23484; EC 3.6.5.5]
  CCZ1 (128336354): vacuolar fusion protein CCZ1 homolog isoform X1 [K27045]
  GAPVD1 (128338860): GTPase-activating protein and VPS9 domain-containing protein 1 isoform X1 [K27566]

The pathway described above: Phagosome - Hemicordylus capensis (graceful crag lizard)
KEGG pathway hcg04145
Class: Cellular Processes > Transport and catabolism
